A KEGG organism pathway
Organism: Klebsiella michiganensis E718 (Prokaryotes > Bacteria > Enterobacteria > Klebsiella)
The steps and any description are KEGG's general ones. This genome's genes are matched to them by orthology.

Reaction sequence 1
(1) Sulfate <=> Adenylyl sulfate. ATP + Sulfate <=> Diphosphate + Adenylyl sulfate (R00529, EC 2.7.7.4). Catalysed by sulfate adenylyltransferase subunit 1: A225_4667; sulfate adenylyltransferase subunit 2: A225_4668.
(2) Adenylyl sulfate => 3'-Phosphoadenylyl sulfate. ATP + Adenylyl sulfate <=> ADP + 3'-Phosphoadenylyl sulfate (R00509, EC 2.7.1.25). Catalysed by adenylylsulfate kinase: A225_4666.
(3) 3'-Phosphoadenylyl sulfate => Sulfite. Thioredoxin + 3'-Phosphoadenylyl sulfate <=> Thioredoxin disulfide + Sulfite + Adenosine 3',5'-bisphosphate (R02021, EC 1.8.4.8). Catalysed by phosphoadenosine phosphosulfate reductase: A225_4684.
(4) Sulfite <=> Hydrogen sulfide. Hydrogen sulfide + 3 NADP+ + 3 H2O <=> Sulfite + 3 NADPH + 3 H+ (R00858, EC 1.8.1.2). Catalysed by sulfite reductase (NADPH) flavoprotein alpha-component: A225_4686; sulfite reductase (NADPH) hemoprotein beta-component: A225_4685.

Reaction sequence 2
(1) L-Serine => O-Acetyl-L-serine. L-Serine + Acetyl-CoA <=> O-Acetyl-L-serine + CoA (R00586, EC 2.3.1.30). Catalysed by serine O-acetyltransferase: A225_2607, A225_5631.
(2) O-Acetyl-L-serine + Hydrogen sulfide => L-Cysteine. O-Acetyl-L-serine + Hydrogen sulfide <=> L-Cysteine + Acetate (R00897, EC 2.5.1.47). Catalysed by cysteine synthase: A225_4276.

Further reactions
* 3'-Phosphoadenylyl sulfate => Adenylyl sulfate. 3'-Phosphoadenylyl sulfate + H2O <=> Adenylyl sulfate + Orthophosphate (R00508, EC 3.1.3.7). Catalysed by 3'(2'), 5'-bisphosphate nucleotidase: A225_0481.
* O-Succinyl-L-homoserine + Hydrogen sulfide => Succinate + L-Homocysteine. O-Succinyl-L-homoserine + Hydrogen sulfide <=> L-Homocysteine + Succinate (R01288, EC 2.5.1.48). Catalysed by cystathionine gamma-synthase: A225_0100.
* Dimethyl sulfoxide => Dimethyl sulfide. Dimethyl sulfide + Menaquinone + H2O <=> Dimethyl sulfoxide + Menaquinol (R09501, EC 1.8.5.3). Catalysed by anaerobic dimethyl sulfoxide reductase subunit A: A225_2022; anaerobic dimethyl sulfoxide reductase subunit B: A225_2023, A225_3182; anaerobic dimethyl sulfoxide reductase subunit C: A225_2024.
* Thiosulfate => Sulfite. Thiosulfate + Cyanide ion <=> Sulfite + Thiocyanate (R01931, EC 2.8.1.1). Catalysed by thiosulfate/3-mercaptopyruvate sulfurtransferase: A225_4378; thiosulfate sulfurtransferase: A225_5404; thiosulfate sulfurtransferase: A225_2567.
* Tetrathionate => Thiosulfate. Tetrathionate + 2 e- <=> 2 Thiosulfate (R10150). Catalysed by tetrathionate reductase subunit A: A225_3017; tetrathionate reductase subunit B: A225_3015; tetrathionate reductase subunit C: A225_3016.
* L-Homoserine => O-Succinyl-L-homoserine. Succinyl-CoA + L-Homoserine <=> CoA + O-Succinyl-L-homoserine (R01777, EC 2.3.1.46). Catalysed by homoserine O-succinyltransferase/O-acetyltransferase: A225_0271.
* Taurine => Sulfite. Taurine + 2-Oxoglutarate + Oxygen <=> Sulfite + Aminoacetaldehyde + Succinate + CO2 (R05320, EC 1.14.11.17). Catalysed by taurine dioxygenase: A225_1188.
* Alkanesulfonate => Sulfite. Alkanesulfonate + Reduced FMN + Oxygen <=> Aldehyde + FMN + Sulfite + H2O (R07210, EC 1.14.14.5). Catalysed by FMN reductase: A225_2067; alkanesulfonate monooxygenase: A225_3404, A225_4711.
* Methanesulfonic acid => Sulfite. Methanesulfonic acid + Reduced FMN + Oxygen <=> FMN + Sulfite + H2O + Formaldehyde (R10206, EC 1.14.14.34, 1.14.14.5). Catalysed by FMN reductase: A225_2067; alkanesulfonate monooxygenase: A225_3404, A225_4711.

Other genes on the map
* A225_4290: Sulfate and thiosulfate binding protein CysP [K02048]
* A225_5682: Sulfate-binding protein Sbp [K23163]
* A225_4289: Sulfate transport system permease protein CysT [K02046]
* A225_4288: Sulfate transport system permease protein CysW [K02047]
* A225_4287: Sulfate and thiosulfate import ATP-binding protein CysA [K02045; EC 7.3.2.3]
* A225_1185: Taurine-binding periplasmic protein TauA [K15551]
* A225_2621: hypothetical protein [K15551]
* A225_1187: Taurine transport system permease protein TauC [K15552]
* A225_2622: hypothetical protein [K15552]
* A225_1186: Taurine transport ATP-binding protein TauB [K10831; EC 7.6.2.7]
* A225_1140: Alkanesulfonates-binding protein [K15553]
* A225_2617: ABC-type nitrate/sulfonate/bicarbonate transport system protein [K15553]
* A225_3401: ABC-type nitrate/sulfonate/bicarbonate transport system protein [K15553]
* A225_3402: ABC-type nitrate/sulfonate/bicarbonate transport system protein [K15553]
* A225_4708: Alkanesulfonates-binding protein [K15553]
* A225_1142: Alkanesulfonates transport system permease protein [K15554]
* A225_2066: Alkanesulfonates transport system permease protein [K15554]
* A225_2614: Taurine transport system permease protein TauC [K15554]
* A225_3400: Alkanesulfonates transport system permease protein [K15554]
* A225_1143: Alkanesulfonates ABC transporter ATP-binding protein / Sulfonate ABC transporter [K15555; EC 7.6.2.14]
* A225_2065: Alkanesulfonates ABC transporter ATP-binding protein / Sulfonate ABC transporter [K15555; EC 7.6.2.14]
* A225_2615: Taurine transport ATP-binding protein TauB [K15555; EC 7.6.2.14]
* A225_3399: Alkanesulfonates ABC transporter ATP-binding protein / Sulfonate ABC transporter [K15555; EC 7.6.2.14]

Compounds on the reference map, across all species
Acetate; Succinate; 3'-Phosphoadenylyl sulfate; Adenosine 3',5'-bisphosphate; Sulfate; L-Serine; L-Methionine; Acetaldehyde; Sulfur; Sulfite; L-Cysteine; L-Homocysteine; Propanoate; Adenylyl sulfate; Taurine; L-Homoserine; Hydrogen sulfide; Thiosulfate; Methanethiol; Acrylic acid; Dimethyl sulfide; Propenoyl-CoA; O-Acetyl-L-serine; 3-Hydroxypropanoate; O-Succinyl-L-homoserine; 4-Methylthio-2-oxobutanoic acid; Trithionate; Tetrathionate; S-Methyl-L-methionine; 2-(Methylthio)ethanesulfonate; S,S-Dimethyl-beta-propiothetin; 3-(Methylthio)propanoate; Dimethyl sulfone; Dimethyl sulfoxide; Methanesulfonic acid; Alkanesulfonate; S-Sulfanylglutathione; Polysulfide; 3-(Methylthio)propanoyl-CoA; 3-(Methylthio)acryloyl-CoA; (2R)-2-Hydroxy-4-(methylsulfanyl)butanoate; (2R)-4-(Dimethylsulfaniumyl)-2-hydroxybutanoate; Protein-trisulfide; 3-Aminopropyl(dimethyl)sulfanium; 3-Dimethylsulfoniopropionaldehyde

Name of this pathway: Sulfur metabolism - Klebsiella michiganensis E718
KEGG pathway koe00920
Class: Metabolism > Energy metabolism

Sulfur is an essential element for life and the metabolism of organic sulfur compounds plays an important role in the global sulfur cycle. Sulfur occurs in various oxidation states ranging from +6 in sulfate to -2 in sulfide (H2S). Sulfate reduction can occur in both an energy consuming assimilatory pathway and an energy producing dissimilatory pathway. The assimilatory pathway, which is found in a wide range of organisms, produces reduced sulfur compounds for the biosynthesis of S-containing amino acids and does not lead to direct excretion of sulfide. In the dissimilatory pathway, which is restricted to obligatory anaerobic bacterial and archaeal lineages, sulfate (or sulfur) is the terminal electron acceptor of the respiratory chain producing large quantities of inorganic sulfide. Both pathways start from the activation of sulfate by reaction with ATP to form adenylyl sulfate (APS). In the assimilatory pathway APS is converted to 3'-phosphoadenylyl sulfate (PAPS) and then reduced to sulfite, and sulfite is further reduced to sulfide by the assimilatory sulfite reductase. In the dissimilatory pathway APS is directly reduced to sulfite, and sulfite is further reduced to sulfide by the dissimilatory sulfite reductase. The capacity for oxidation of sulfur is quite widespread among bacteria and archaea, comprising phototrophs and chemolithoautotrophs. The SOX (sulfur-oxidation) system is a well-known sulfur oxidation pathway and is found in both photosynthetic and non-photosynthetic sulfur-oxidizing bacteria. Green sulfur bacteria and purple sulfur bacteria carry out anoxygenic photosynthesis with reduced sulfur compounds such as sulfide and elemental sulfur, as well as thiosulfate (in some species with the SOX system), as the electron donor for photoautotrophic growth. In some chemolithoautotrophic sulfur oxidizers (such as Thiobacillus denitrificans), it has been suggested that dissimilatory sulfur reduction enzymes operate in the reverse direction, forming a sulfur oxidation pathway from sulfite to APS and then to sulfate.

Modules complete in this genome
* Cysteine biosynthesis, serine => cysteine (M00021)
* Assimilatory sulfate reduction, sulfate => H2S (M00176)

Related pathways
* Glycine, serine and threonine metabolism; Cysteine and methionine metabolism; Propanoate metabolism; Methane metabolism; Other carbon fixation pathways
